Organism: Oryctolagus cuniculus. Proteins placed by automatic annotation (unreviewed entries).

Member: cytochrome-c oxidase (EC 7.1.1.9). Genes: COI (D6R475)
  4 Fe(II)-[cytochrome c] + O2 + 8 H(+)(in) = 4 Fe(III)-[cytochrome c] + 2 H2O + 4 H(+)(out) [RHEA:11436]
Other members. Genes: ENSOCUG00000000205.2 (G1SCU2), COX4I1 (G1SG11), ENSOCUG00000007471.3 (G1ST47), COX6A1 (G1SY28), COX8A (G1TDL3), LOC100352363 (G1TPV7), ENSOCUG00000026908.1 (G1TSL2), ENSOCUG00000003258.4 (G1TZN7), ENSOCUG00000028159.2 (G1U0Z6), COX4I2 (G1U187), COX7B (A0A5F9C8E4), ENSOCUG00000038780.1 (A0A5F9CAY2), ENSOCUG00000035322.1 (A0A5F9CIU4), ENSOCUG00000035047.1 (A0A5F9CJ03), ENSOCUG00000007450.3 (A0A5F9CM51), ENSOCUG00000030586.1 (A0A5F9D2Q2), ENSOCUG00000035926.1 (A0A5F9D4R5), ENSOCUG00000034990.1 (A0A5F9DER1), ENSOCUG00000030414.1 (A0A5F9DM67), LOC108175479 (A0A5F9DSP5), ENSOCUG00000036939.1 (A0A5F9DT60)

Pathway: oxidative phosphorylation (energy metabolism) in Oryctolagus cuniculus.
